Organism: Aspergillus novoparasiticus. Proteins placed by automatic annotation (unreviewed entries).

Sub-pathway: CTP from UDP
Step 2 of 2: CTP synthase (glutamine hydrolyzing) (EC 6.3.4.2). Genes: BDV33DRAFT_207999 (A0A5N6EDU2)
  UTP + L-glutamine + ATP + H2O = CTP + L-glutamate + ADP + phosphate + 2 H(+) [RHEA:26426]

Pathway: CTP biosynthesis via de novo pathway (pyrimidine metabolism) in Aspergillus novoparasiticus.
